Organism: Streptomyces griseoaurantiacus. Proteins placed by automatic annotation (unreviewed entries).

Member: 6-carboxytetrahydropterin synthase (EC 4.1.2.50). Genes: OHN36_04955 (A0A1G7INC9)
  7,8-dihydroneopterin 3'-triphosphate + H2O = 6-carboxy-5,6,7,8-tetrahydropterin + triphosphate + acetaldehyde + 2 H(+) [RHEA:27966]

Pathway: 7-cyano-7-deazaguanine biosynthesis (purine metabolism) in Streptomyces griseoaurantiacus.
